Photosystem I in Chondrinema litorale WSW3-B12

Genome GCF_026250525.1 (Bacteroidota); 2 of 17 orthologous groups present.

- Ycf3, Photosystem I assembly protein Ycf3, contains TPR repeats (COG5713): OQ292_RS00040 (WP_284684001.1, 428 aa), OQ292_RS16865 (WP_284683312.1, 776 aa)
- Ycf37, Photosystem I assembly protein Ycf37, contains TPR repeats (COG5714): OQ292_RS16865 (WP_284683312.1, 776 aa), OQ292_RS27610 (WP_284687519.1, 549 aa)
Not found in this genome: PsaA (COG5701), PsaB (COG5702), PsaC (COG5703), PsaD (COG5704), PsaE (COG5705), PsaF (COG5706), PsaI (COG5707), PsaJ (COG5708), PsaK (COG5709), PsaL (COG5710), PsaM (COG5711), Ycf4 (COG5712), Ycf33 (COG5715), LHCA5 (COG5743), PsaX (COG5745)
